# Glycosaminoglycan biosynthesis - keratan sulfate - Monodelphis domestica (gray short-tailed opossum)
KEGG pathway mdo00533
Organism: Monodelphis domestica (gray short-tailed opossum) (Eukaryotes > Animals > Mammals > Didelphimorphia)
The steps and any description are KEGG's general ones. This genome's genes are matched to them by orthology.
Class: Metabolism > Glycan biosynthesis and metabolism

## Genes
* FUT8 (100022835): fucosyltransferase 8 [K00717; EC 2.4.1.68]
* B4GALT1 (100010600): beta-1,4-galactosyltransferase 1 [K07966; EC 2.4.1.22, 2.4.1.90, 2.4.1.38, 2.4.1.-]
* B4GALT2 (100617718): beta-1,4-galactosyltransferase 2 [K07967; EC 2.4.1.22, 2.4.1.90, 2.4.1.38, 2.4.1.-]
* 100028240: beta-1,4-galactosyltransferase 3-like [K07968; EC 2.4.1.90, 2.4.1.38, 2.4.1.-]
* B4GALT3 (100032749): beta-1,4-galactosyltransferase 3 [K07968; EC 2.4.1.90, 2.4.1.38, 2.4.1.-]
* B3GNT2 (100031891): UDP-GlcNAc:betaGal beta-1,3-N-acetylglucosaminyltransferase 2 [K00741; EC 2.4.1.149]
* CHST6 (100029207): carbohydrate sulfotransferase 6 [K09671; EC 2.8.2.-]
* B4GALT4 (100015888): beta-1,4-galactosyltransferase 4 [K07969; EC 2.4.1.90, 2.4.1.275, 2.4.1.-]
* B3GNT7 (100020682): UDP-GlcNAc:betaGal beta-1,3-N-acetylglucosaminyltransferase 7 [K09664; EC 2.4.1.-]
* 100020646: UDP-GlcNAc:betaGal beta-1,3-N-acetylglucosaminyltransferase 7-like [K09664; EC 2.4.1.-]
* 100025995: UDP-GlcNAc:betaGal beta-1,3-N-acetylglucosaminyltransferase 7-like [K09664; EC 2.4.1.-]
* CHST1 (100011264): carbohydrate sulfotransferase 1 [K01022; EC 2.8.2.21]
* ST3GAL3 (100025401): ST3 beta-galactoside alpha-2,3-sialyltransferase 3 [K00781; EC 2.4.3.6]
* CHST2 (100019189): carbohydrate sulfotransferase 2 [K04745; EC 2.8.2.-]
* CHST4 (100619177): carbohydrate sulfotransferase 4 [K04746; EC 2.8.2.-]
* 100029060: carbohydrate sulfotransferase 4-like [K04746; EC 2.8.2.-]
* ST3GAL1 (100032599): ST3 beta-galactoside alpha-2,3-sialyltransferase 1 [K00780; EC 2.4.3.2, 2.4.3.4]
* ST3GAL2 (100011298): ST3 beta-galactoside alpha-2,3-sialyltransferase 2 [K03368; EC 2.4.3.2, 2.4.3.4]
